pentose phosphate pathway (non-oxidative branch) II in Hapterophycus canaliculatus
Subsystem of phaeogem Hapterophycus canaliculatus MALE, a genome-scale metabolic model of Hapterophycus canaliculatus. It holds 6 reactions and 72 genes.

1. RXN-21730
   D-sedoheptulose 7-phosphate + diphosphate <-> D-sedoheptulose 1,7-bisphosphate + phosphate + H+  (cytosol)
   Genes: (H_canaliculatus_M_contigs65279_1_1) or (H_canaliculatus_M_contigs1219_2_1) or (H_canaliculatus_M_contigs44078_1_1 and H_canaliculatus_M_contigs52124_2_1 and H_canaliculatus_M_contigs58017_1_1 and H_canaliculatus_M_contigs54295_1_1 and H_canaliculatus_M_contigs63913_1_1 and H_canaliculatus_M_contigs9201_2_1) or (H_canaliculatus_M_contigs52124_2_1 and H_canaliculatus_M_contigs54295_1_1 and H_canaliculatus_M_contigs63913_1_1) or (H_canaliculatus_M_contigs44078_1_1 and H_canaliculatus_M_contigs65279_1_1 and H_canaliculatus_M_contigs9201_1_1 and H_canaliculatus_M_contigs63913_1_1 and H_canaliculatus_M_contigs58017_1_1 and H_canaliculatus_M_contigs1219_2_1 and H_canaliculatus_M_contigs54295_1_1 and H_canaliculatus_M_contigs52124_2_1 and H_canaliculatus_M_contigs9201_2_1) or (H_canaliculatus_M_contigs50215_1_1) or (H_canaliculatus_M_contigs54295_1_1) or (H_canaliculatus_M_contigs44078_1_1) or (H_canaliculatus_M_contigs9201_1_1) or (H_canaliculatus_M_contigs63913_1_1) or (H_canaliculatus_M_contigs52124_2_1) or (H_canaliculatus_M_contigs56407_1_1)

2. Sedoheptulose 1,7-bisphosphate D-glyceraldehyde-3-phosphate-lyase
   D-sedoheptulose 1,7-bisphosphate <-> glycerone phosphate + D-erythrose 4-phosphate  (cytosol)
   Genes: (H_canaliculatus_M_contigs48352_1_1) or (H_canaliculatus_M_contigs55222_1_1 and H_canaliculatus_M_contigs23215_1_1 and H_canaliculatus_M_contigs26600_1_2 and H_canaliculatus_M_contigs47868_1_1) or (H_canaliculatus_M_contigs56415_1_1) or (H_canaliculatus_M_contigs37936_1_1 and H_canaliculatus_M_contigs16977_1_1 and H_canaliculatus_M_contigs3520_1_1 and H_canaliculatus_M_contigs43216_1_1) or (H_canaliculatus_M_contigs62683_1_1 and H_canaliculatus_M_contigs20661_1_2) or (H_canaliculatus_M_contigs5644_1_1 and H_canaliculatus_M_contigs5644_2_1) or (H_canaliculatus_M_contigs46358_1_1 and H_canaliculatus_M_contigs18874_1_1) or (H_canaliculatus_M_contigs37936_1_1 and H_canaliculatus_M_contigs43216_1_1) or (H_canaliculatus_M_contigs5644_2_1) or (H_canaliculatus_M_contigs1841_2_1) or (H_canaliculatus_M_contigs18874_1_1) or (H_canaliculatus_M_contigs3520_1_1) or (H_canaliculatus_M_contigs55222_1_1 and H_canaliculatus_M_contigs26600_1_2 and H_canaliculatus_M_contigs47868_1_1) or (H_canaliculatus_M_contigs62683_1_1) or (H_canaliculatus_M_contigs38993_1_1) or (H_canaliculatus_M_contigs1240_1_1) or (H_canaliculatus_M_contigs37936_1_1) or (H_canaliculatus_M_contigs16977_1_1) or (H_canaliculatus_M_contigs20661_1_2) or (H_canaliculatus_M_contigs55222_1_1) or (H_canaliculatus_M_contigs30764_1_1 and H_canaliculatus_M_contigs27897_1_1) or (H_canaliculatus_M_contigs1841_2_1 and H_canaliculatus_M_contigs16064_1_1) or (H_canaliculatus_M_contigs29157_1_1) or (H_canaliculatus_M_contigs38993_1_1 and H_canaliculatus_M_contigs56415_1_1) or (H_canaliculatus_M_contigs23215_1_1) or (H_canaliculatus_M_contigs14461_1_1) or (H_canaliculatus_M_contigs16064_1_1) or (H_canaliculatus_M_contigs46358_1_1) or (H_canaliculatus_M_contigs26600_1_2) or (H_canaliculatus_M_contigs43216_1_1)

3. D-Fructose 6-phosphate:D-glyceraldehyde-3-phosphate glycolaldehyde transferase
   D-erythrose 4-phosphate + D-xylulose 5-phosphate <-> β-D-fructofuranose 6-phosphate + D-glyceraldehyde 3-phosphate  (cytosol)
   Genes: (H_canaliculatus_M_contigs12878_2_1 and H_canaliculatus_M_contigs20303_1_2 and H_canaliculatus_M_contigs28545_1_1) or (H_canaliculatus_M_contigs36483_1_1 and H_canaliculatus_M_contigs68181_1_1 and H_canaliculatus_M_contigs50963_1_1) or (H_canaliculatus_M_contigs6529_1_1) or (H_canaliculatus_M_contigs12878_2_1 and H_canaliculatus_M_contigs28545_1_1) or (H_canaliculatus_M_contigs14461_1_1) or (H_canaliculatus_M_contigs50963_1_1) or (H_canaliculatus_M_contigs20303_1_2) or (H_canaliculatus_M_contigs12878_2_1) or (H_canaliculatus_M_contigs5071_1_1) or (H_canaliculatus_M_contigs44225_1_1 and H_canaliculatus_M_contigs52333_1_1 and H_canaliculatus_M_contigs75121_1_1 and H_canaliculatus_M_contigs55151_1_1 and H_canaliculatus_M_contigs33360_1_1 and H_canaliculatus_M_contigs24809_1_2 and H_canaliculatus_M_contigs52985_1_1 and H_canaliculatus_M_contigs40733_1_1) or (H_canaliculatus_M_contigs70999_1_1 and H_canaliculatus_M_contigs11878_2_1) or (H_canaliculatus_M_contigs44046_2_1 and H_canaliculatus_M_contigs36483_1_1 and H_canaliculatus_M_contigs68181_1_1 and H_canaliculatus_M_contigs6529_1_1 and H_canaliculatus_M_contigs11878_2_1 and H_canaliculatus_M_contigs70999_1_1 and H_canaliculatus_M_contigs50963_1_1)

4. Sedoheptulose-7-phosphate:D-glyceraldehyde-3-phosphate
   D-sedoheptulose 7-phosphate + D-glyceraldehyde 3-phosphate <-> D-ribose 5-phosphate + D-xylulose 5-phosphate  (cytosol)
   Genes: (H_canaliculatus_M_contigs5071_1_1) or (H_canaliculatus_M_contigs14461_1_1) or (H_canaliculatus_M_contigs12878_2_1) or (H_canaliculatus_M_contigs50963_1_1) or (H_canaliculatus_M_contigs12878_2_1 and H_canaliculatus_M_contigs28545_1_1) or (H_canaliculatus_M_contigs70999_1_1 and H_canaliculatus_M_contigs11878_2_1) or (H_canaliculatus_M_contigs12878_2_1 and H_canaliculatus_M_contigs20303_1_2 and H_canaliculatus_M_contigs28545_1_1) or (H_canaliculatus_M_contigs44225_1_1 and H_canaliculatus_M_contigs52333_1_1 and H_canaliculatus_M_contigs75121_1_1 and H_canaliculatus_M_contigs55151_1_1 and H_canaliculatus_M_contigs33360_1_1 and H_canaliculatus_M_contigs24809_1_2 and H_canaliculatus_M_contigs52985_1_1 and H_canaliculatus_M_contigs40733_1_1) or (H_canaliculatus_M_contigs44046_2_1 and H_canaliculatus_M_contigs36483_1_1 and H_canaliculatus_M_contigs68181_1_1 and H_canaliculatus_M_contigs6529_1_1 and H_canaliculatus_M_contigs11878_2_1 and H_canaliculatus_M_contigs70999_1_1 and H_canaliculatus_M_contigs50963_1_1) or (H_canaliculatus_M_contigs36483_1_1 and H_canaliculatus_M_contigs68181_1_1 and H_canaliculatus_M_contigs50963_1_1) or (H_canaliculatus_M_contigs20303_1_2) or (H_canaliculatus_M_contigs6529_1_1)

5. D-Ribose-5-phosphate ketol-isomerase
   D-ribose 5-phosphate <-> D-ribulose 5-phosphate  (cytosol)
   Genes: (H_canaliculatus_M_contigs37185_1_1) or (H_canaliculatus_M_contigs6623_1_2) or (H_canaliculatus_M_contigs17133_1_1 and H_canaliculatus_M_contigs20217_1_1 and H_canaliculatus_M_contigs16587_1_1) or (H_canaliculatus_M_contigs33654_1_1)

6. D-Ribulose-5-phosphate 3-epimerase
   D-ribulose 5-phosphate <-> D-xylulose 5-phosphate  (cytosol)
   Genes: (H_canaliculatus_M_contigs5745_1_1) or (H_canaliculatus_M_contigs27226_1_1) or (H_canaliculatus_M_contigs21700_1_1) or (H_canaliculatus_M_contigs57393_1_1) or (H_canaliculatus_M_contigs57393_1_1 and H_canaliculatus_M_contigs5745_1_1) or (H_canaliculatus_M_contigs27226_1_1 and H_canaliculatus_M_contigs21215_1_1) or (H_canaliculatus_M_contigs27143_1_1 and H_canaliculatus_M_contigs26825_1_1) or (H_canaliculatus_M_contigs61046_1_1 and H_canaliculatus_M_contigs56584_1_1 and H_canaliculatus_M_contigs36562_1_1 and H_canaliculatus_M_contigs61793_1_1) or (H_canaliculatus_M_contigs36562_1_1 and H_canaliculatus_M_contigs61793_1_1 and H_canaliculatus_M_contigs61046_1_1 and H_canaliculatus_M_contigs56584_1_1 and H_canaliculatus_M_contigs36562_4_1 and H_canaliculatus_M_contigs21700_1_1)

Genes: H_canaliculatus_M_contigs5071_1_1, H_canaliculatus_M_contigs14461_1_1, H_canaliculatus_M_contigs12878_2_1, H_canaliculatus_M_contigs50963_1_1, H_canaliculatus_M_contigs28545_1_1, H_canaliculatus_M_contigs70999_1_1, H_canaliculatus_M_contigs11878_2_1, H_canaliculatus_M_contigs20303_1_2, H_canaliculatus_M_contigs44225_1_1, H_canaliculatus_M_contigs52333_1_1, H_canaliculatus_M_contigs75121_1_1, H_canaliculatus_M_contigs55151_1_1, H_canaliculatus_M_contigs33360_1_1, H_canaliculatus_M_contigs24809_1_2, H_canaliculatus_M_contigs52985_1_1, H_canaliculatus_M_contigs40733_1_1, H_canaliculatus_M_contigs44046_2_1, H_canaliculatus_M_contigs36483_1_1, H_canaliculatus_M_contigs68181_1_1, H_canaliculatus_M_contigs6529_1_1, H_canaliculatus_M_contigs37185_1_1, H_canaliculatus_M_contigs6623_1_2, H_canaliculatus_M_contigs17133_1_1, H_canaliculatus_M_contigs20217_1_1, H_canaliculatus_M_contigs16587_1_1, H_canaliculatus_M_contigs33654_1_1, H_canaliculatus_M_contigs5745_1_1, H_canaliculatus_M_contigs27226_1_1, H_canaliculatus_M_contigs21700_1_1, H_canaliculatus_M_contigs57393_1_1, H_canaliculatus_M_contigs21215_1_1, H_canaliculatus_M_contigs27143_1_1, H_canaliculatus_M_contigs26825_1_1, H_canaliculatus_M_contigs61046_1_1, H_canaliculatus_M_contigs56584_1_1, H_canaliculatus_M_contigs36562_1_1, H_canaliculatus_M_contigs61793_1_1, H_canaliculatus_M_contigs36562_4_1, H_canaliculatus_M_contigs65279_1_1, H_canaliculatus_M_contigs1219_2_1, H_canaliculatus_M_contigs44078_1_1, H_canaliculatus_M_contigs52124_2_1, H_canaliculatus_M_contigs58017_1_1, H_canaliculatus_M_contigs54295_1_1, H_canaliculatus_M_contigs63913_1_1, H_canaliculatus_M_contigs9201_2_1, H_canaliculatus_M_contigs9201_1_1, H_canaliculatus_M_contigs50215_1_1, H_canaliculatus_M_contigs56407_1_1, H_canaliculatus_M_contigs48352_1_1, H_canaliculatus_M_contigs55222_1_1, H_canaliculatus_M_contigs23215_1_1, H_canaliculatus_M_contigs26600_1_2, H_canaliculatus_M_contigs47868_1_1, H_canaliculatus_M_contigs56415_1_1, H_canaliculatus_M_contigs37936_1_1, H_canaliculatus_M_contigs16977_1_1, H_canaliculatus_M_contigs3520_1_1, H_canaliculatus_M_contigs43216_1_1, H_canaliculatus_M_contigs62683_1_1, H_canaliculatus_M_contigs20661_1_2, H_canaliculatus_M_contigs5644_1_1, H_canaliculatus_M_contigs5644_2_1, H_canaliculatus_M_contigs46358_1_1, H_canaliculatus_M_contigs18874_1_1, H_canaliculatus_M_contigs1841_2_1, H_canaliculatus_M_contigs38993_1_1, H_canaliculatus_M_contigs1240_1_1, H_canaliculatus_M_contigs30764_1_1, H_canaliculatus_M_contigs27897_1_1, H_canaliculatus_M_contigs16064_1_1, H_canaliculatus_M_contigs29157_1_1